Alternate Carbon Metabolism in Blautia schinkii DSM 10518
Subsystem of EMBL GEMs Blautia schinkii DSM 10518, a genome-scale metabolic model of Blautia schinkii DSM 10518. It holds 105 reactions and 141 genes.
The model file names no subsystems; reactions are grouped by the subsystem or pathway that their identifiers have in BiGG, VMH, KEGG or MetaCyc, so a group may be only a fragment of its pathway.

1. S-Propane-1,2-diol facilitated transport (12PPDt)
   (S)-Propane-1,2-diol [extracellular space] ⇌ (S)-Propane-1,2-diol [cytosol]

2. Lacaldehyde reductase (S-propane-1,2-diol forming) (LCARS), EC 1.1.1.77
   H+ + L-Lactaldehyde + NADH ⇌ (S)-Propane-1,2-diol + NAD+  (cytosol)
   Genes: WP_044945149.1 or WP_044945659.1

3. Propanediol dehydratase (PPDD), EC 4.2.1.28
   (S)-Propane-1,2-diol → H2O + Propanal  (cytosol)
   Genes: WP_044941660.1 and WP_044941664.1 and WP_044941666.1

4. 5-dehydro-D-gluconate reductase (5DGLCNR), EC 1.1.1.69
   5-Dehydro-D-gluconate + H+ + NADPH ⇌ D-Gluconate + NADP+  (cytosol)
   Genes: WP_044940141.1

5. Gluconokinase (GNK), EC 2.7.1.12
   ATP + D-Gluconate → 6-Phospho-D-gluconate + ADP + H+  (cytosol)
   Genes: WP_084171413.1

6. Arbutin 6-phosphate glucohydrolase (AB6PGH), EC 3.2.1.86
   Arbutin 6-phosphate + H2O → D-Glucose 6-phosphate + Hydroquinone  (cytosol)
   Genes: WP_044941759.1

7. Phosphoglucomutase (PGMT), EC 5.4.2.5
   D-Glucose 1-phosphate ⇌ D-Glucose 6-phosphate  (cytosol)
   Genes: WP_044939439.1 or WP_044940988.1 or WP_044945232.1 or WP_044947502.1 or WP_044948376.1

8. Alpha,alpha-trehalose-phosphate synthase (UDP-forming) (TRE6PS), EC 2.4.1.15
   D-Glucose 6-phosphate + UDPglucose → H+ + Alpha,alpha'-Trehalose 6-phosphate + UDP  (cytosol)

9. Trehalose-6-phosphate hydrolase (TRE6PH), EC 3.2.1.93
   H2O + Alpha,alpha'-Trehalose 6-phosphate → D-Glucose 6-phosphate + D-Glucose  (cytosol)
   Genes: WP_044940467.1 or WP_044942092.1

10. Trehalose-phosphatase (TRE6PP), EC 3.1.3.12
   H2O + Alpha,alpha'-Trehalose 6-phosphate → Phosphate + Trehalose  (cytosol)

11. Maltose trehalose isomerase (MTI), EC 5.4.99.16
   Trehalose ⇌ Maltose  (cytosol)
   Genes: WP_044946926.1

12. Amylomaltase (maltotriose) (AMALT1), EC 2.4.1.25
   Maltose + Maltotriose → D-Glucose + Maltotetraose  (cytosol)
   Genes: WP_044944294.1

13. Amylomaltase (maltotetraose) (AMALT2), EC 2.4.1.25
   Maltose + Maltotetraose → D-Glucose + Maltopentaose  (cytosol)
   Genes: WP_044944294.1

14. Amylomaltase (maltopentaose) (AMALT3), EC 2.4.1.25
   Maltose + Maltopentaose → D-Glucose + Maltohexaose  (cytosol)
   Genes: WP_044944294.1

15. Amylomaltase (maltohexaose) (AMALT4), EC 2.4.1.25
   Maltose + Maltohexaose → D-Glucose + Maltoheptaose  (cytosol)
   Genes: WP_044944294.1

16. Maltodextrin glucosidase (maltoheptaose) (MLTG5), EC 3.2.1.20
   H2O + Maltoheptaose → D-Glucose + Maltohexaose  (cytosol)
   Genes: WP_044940467.1 or WP_044942355.1 or WP_044946534.1

17. Maltodextrin glucosidase (maltohexaose) (MLTG4), EC 3.2.1.20
   H2O + Maltohexaose → D-Glucose + Maltopentaose  (cytosol)
   Genes: WP_044940467.1 or WP_044942355.1 or WP_044946534.1

18. Maltodextrin glucosidase (maltopentaose) (MLTG3), EC 3.2.1.74
   H2O + Maltopentaose → D-Glucose + Maltotetraose  (cytosol)
   Genes: WP_044940467.1 or WP_044942355.1 or WP_044946534.1

19. Maltodextrin glucosidase (maltotetraose) (MLTG2)
   H2O + Maltotetraose → D-Glucose + Maltotriose  (cytosol)
   Genes: WP_044940467.1 or WP_044942355.1 or WP_044946534.1 or WP_084171939.1

20. Maltodextrin glucosidase (maltotriose) (MLTG1), EC 3.2.1.20
   H2O + Maltotriose → D-Glucose + Maltose  (cytosol)
   Genes: WP_044940467.1 or WP_044942355.1 or WP_044946534.1 or WP_084171939.1

21. N-Acetylneuraminate lyase (ACNML), EC 4.1.3.3
   N-Acetylneuraminate → N-Acetyl-D-mannosamine + Pyruvate  (cytosol)
   Genes: WP_044939635.1 or WP_044940185.1

22. N-acetyl-D-mannosamine kinase (AMANK), EC 2.7.1.60
   N-Acetyl-D-mannosamine + ATP → N-Acetyl-D-mannosamine 6-phosphate + ADP + H+  (cytosol)
   Genes: WP_044943687.1 or WP_044946697.1

23. N-acetylmannosamine 6-phosphate epimerase (AMANAPEr), EC 5.1.3.9
   N-Acetyl-D-mannosamine 6-phosphate ⇌ N-Acetyl-D-glucosamine 6-phosphate  (cytosol)
   Genes: WP_044945448.1

24. N-acetylglucosamine-6-phosphate deacetylase (AGDC), EC 3.5.1.25
   N-Acetyl-D-glucosamine 6-phosphate + H2O → Acetate + D-Glucosamine 6-phosphate  (cytosol)
   Genes: WP_044946131.1 or WP_044946441.1

25. Glucosamine-6-phosphate deaminase (G6PDA), EC 3.5.99.6
   D-Glucosamine 6-phosphate + H2O → D-Fructose 6-phosphate + Ammonium  (cytosol)
   Genes: WP_044943790.1 or WP_044946129.1

26. D-fructose 6-phosphate phosphatase (F6PP)
   D-Fructose 6-phosphate + H2O → D-Fructose + Phosphate  (cytosol)
   Genes: WP_044945662.1

27. Hexokinase (D-fructose:ATP) (HEX7), EC 2.7.1.4
   ATP + D-Fructose → ADP + D-Fructose 6-phosphate + H+  (cytosol)
   Genes: WP_044947043.1 or WP_049974999.1

28. Mannose-6-phosphate isomerase (MAN6PI), EC 5.3.1.8
   D-Mannose 6-phosphate ⇌ D-Fructose 6-phosphate  (cytosol)
   Genes: WP_044939347.1

29. Methylisocitrate lyase (MCITL2), EC 4.1.3.30
   Methylisocitrate ⇌ Pyruvate + Succinate  (cytosol)

30. Adenosine hydrolase (ADNUC), EC 3.2.2.8
   Adenosine + H2O → Adenine + D-Ribose  (cytosol)
   Genes: WP_044944414.1 or WP_044947551.1

31. Ribokinase (RBK), EC 2.7.1.15
   ATP + D-Ribose → ADP + H+ + Alpha-D-Ribose 5-phosphate  (cytosol)
   Genes: WP_044936962.1 or WP_044943064.1 or WP_044948430.1

32. Phosphopentomutase (PPM), EC 5.4.2, 5.4.2.2, 5.4.2.7
   Alpha-D-Ribose 1-phosphate ⇌ Alpha-D-Ribose 5-phosphate  (cytosol)
   Genes: WP_044942057.1 or WP_044945232.1

33. Ribose 5-phosphate phosphatase (R5PP)
   H2O + Alpha-D-Ribose 5-phosphate → Phosphate + D-Ribose  (cytosol)
   Genes: WP_044945662.1

34. Alcohol dehydrogenase (methanol) (ALCD1), EC 1.1.1.244
   Methanol + NAD+ ⇌ Formaldehyde + H+ + NADH  (cytosol)
   Genes: WP_044943261.1

35. Alcohol dehydrogenase (glycerol) (ALCD19), EC 1.1.1.72
   D-Glyceraldehyde + H+ + NADH ⇌ Glycerol + NAD+  (cytosol)
   Genes: WP_044939718.1 or WP_044941775.1

36. Glycerol dehydrogenase (GLYCDx), EC 1.1.1.6
   Glycerol + NAD+ → Dihydroxyacetone + H+ + NADH  (cytosol)
   Genes: WP_044937498.1 or WP_044938143.1

37. Glycerol kinase (GLYK), EC 2.7.1.30
   ATP + Glycerol → ADP + Glycerol 3-phosphate + H+  (cytosol)
   Genes: WP_044936868.1 or WP_044944224.1

38. Glycerol-3-phosphate dehydrogenase (NADP) (G3PD2), EC 1.1.1.94
   Glycerol 3-phosphate + NADP+ ⇌ Dihydroxyacetone phosphate + H+ + NADPH  (cytosol)
   Genes: WP_044942541.1

39. Alkaline phosphatase (ALKP), EC 3.1.3.2
   Dihydroxyacetone phosphate + H2O → Dihydroxyacetone + Phosphate  (cytosol)
   Genes: WP_044943209.1

40. L-fuculose 1-phosphate aldolase (FCLPA), EC 4.1.2.17
   L-Fuculose 1-phosphate ⇌ Dihydroxyacetone phosphate + L-Lactaldehyde  (cytosol)
   Genes: WP_044941860.1 or WP_044942480.1 or WP_084171348.1 or WP_084171498.1

41. Rhamnulose-1-phosphate aldolase (RMPA), EC 4.1.2.19
   L-Rhamnulose 1-phosphate ⇌ Dihydroxyacetone phosphate + L-Lactaldehyde  (cytosol)

42. Tagatose-bisphosphate aldolase (TGBPA), EC 4.1.2.40
   D-Tagatose 1,6-biphosphate ⇌ Dihydroxyacetone phosphate + Glyceraldehyde 3-phosphate  (cytosol)

43. Lactaldehyde dehydrogenase (LCADi), EC 1.2.1.22
   H2O + L-Lactaldehyde + NAD+ → 2 H+ + L-Lactate + NADH  (cytosol)
   Genes: WP_044939640.1 or WP_044944764.1

44. Glycerol-3-phosphatase (G3PT), EC 3.1.3.21
   Glycerol 3-phosphate + H2O → Glycerol + Phosphate  (cytosol)
   Genes: WP_044945662.1

45. Alcohol dehydrogenase (butanol) (ALCD4), EC 1.1.1, 1.1.1.-
   NAD+ + Butanol ⇌ Butanal + H+ + NADH  (cytosol)
   Genes: WP_044939718.1 or WP_044944764.1

46. Butyraldehyde:ferredoxin oxidoreductase (BUTAFDOR)
   Butanal + H2O + Ferredoxin (oxidized form 4:2) ⇌ Butyrate (n-C4:0) + 3 H+ + Ferredoxin (reduced form 4:2)  (cytosol)

47. 3-methyl-2-oxobutanoate dehydrogenase (ferredoxin) (VOR2b)
   3-Methyl-2-oxobutanoate + CoA + Ferredoxin (oxidized form 4:2) ⇌ CO2 + H+ + Isobutyryl-CoA + Ferredoxin (reduced form 4:2)  (cytosol)

48. L-fucose isomerase (ARABDI), EC 5.3.1.3
   D Arabinose ⇌ D-Ribulose  (cytosol)
   Genes: WP_044939140.1 or WP_044941733.1

49. L-arabinose isomerase (ARAI), EC 5.3.1.4
   L-Arabinose ⇌ L-Ribulose  (cytosol)
   Genes: WP_044942378.1

50. L-ribulokinase (L-ribulose) (RBK_L1), EC 2.7.1.16
   ATP + L-Ribulose → ADP + H+ + L-Ribulose 5-phosphate  (cytosol)
   Genes: WP_044941768.1 or WP_044942381.1 or WP_044948526.1

51. L-ribulose-phosphate 4-epimerase (RBP4E), EC 5.1.3.4
   L-Ribulose 5-phosphate ⇌ D-Xylulose 5-phosphate  (cytosol)
   Genes: WP_044937576.1

52. 6-phospho-beta-glucosidase (BGLA1)
   H2O + 6pgg c → D-Glucose 6-phosphate + D-Glucose  (cytosol)
   Genes: WP_044941759.1

53. 3,5-cyclic-nucleotide phosphodiesterase (CDGUNPD)
   H2O + Cyclic diguanosine monophosphate → H+ + 5-Phosphoguanylyl(3->5)guanosine  (cytosol)
   Genes: WP_044937237.1 or WP_044939410.1 or WP_044943590.1 or WP_044947082.1 or WP_044947247.1 or WP_049975160.1 or WP_084171895.1

54. Cytidine hydrolase (CYTDH), EC 3.2.2.8
   Cytidine + H2O → Cytosine + D-Ribose  (cytosol)
   Genes: WP_044941314.1 or WP_044944414.1 or WP_044947551.1

55. Diacetylchitobiose-6-phosphate hydrolase (DC6PH)
   Diacetylchitobiose-6-phosphate + H2O → N-Acetyl-D-glucosamine + N-Acetyl-D-glucosamine 6-phosphate  (cytosol)

56. Deoxyribokinase (DRBK), EC 2.7.1.15
   ATP + Deoxyribose → 2-Deoxy-D-ribose 5-phosphate + ADP + H+  (cytosol)
   Genes: WP_044936962.1 or WP_044943064.1 or WP_044948430.1

57. Deoxyribose-phosphate aldolase (DRPA), EC 4.1.2.4
   2-Deoxy-D-ribose 5-phosphate → Acetaldehyde + Glyceraldehyde 3-phosphate  (cytosol)
   Genes: WP_044937482.1 or WP_044941883.1

58. Aldehyde dehydrogenase (acetaldehyde, NAD) (ALDD2x), EC 1.2.1.5
   Acetaldehyde + H2O + NAD+ → Acetate + 2 H+ + NADH  (cytosol)
   Genes: WP_044939636.1 or WP_044940190.1 or WP_044945659.1

59. Phosphopentomutase 2 (deoxyribose) (PPM2), EC 5.4.2.7
   2-Deoxy-D-ribose 1-phosphate ⇌ 2-Deoxy-D-ribose 5-phosphate  (cytosol)
   Genes: WP_044942057.1

60. L-fucose isomerase (FCI), EC 5.3.1.3
   L-Fucose ⇌ L-fuculose  (cytosol)
   Genes: WP_044941733.1 or WP_044946503.1

61. L-fuculokinase (FCLK), EC 2.7.1.51
   ATP + L-fuculose → ADP + L-Fuculose 1-phosphate + H+  (cytosol)
   Genes: WP_084171413.1

62. Beta-fructofuranosidase (FFSD), EC 3.2.1.26
   H2O + Sucrose 6-phosphate → D-Fructose + D-Glucose 6-phosphate  (cytosol)
   Genes: WP_044937454.1 or WP_044940012.1 or WP_044944293.1 or WP_049975056.1

63. Fructose-1-phosphate kinase (FRUK), EC 2.7.1.56
   ATP + D-Fructose 1-phosphate → ADP + D-Fructose 1,6-bisphosphate + H+  (cytosol)
   Genes: WP_044941773.1 or WP_044948539.1

64. Galactarate dehydratase (GALCTD), EC 4.2.1.42
   D-Galactarate → 5-Dehydro-4-deoxy-D-glucarate + H2O  (cytosol)
   Genes: WP_044936673.1

65. 5-dehydro-4-deoxyglucarate aldolase (GLCRAL), EC 4.1.2.20
   5-Dehydro-4-deoxy-D-glucarate → 2-Hydroxy-3-oxopropanoate + Pyruvate  (cytosol)
   Genes: WP_049975072.1

66. Hydroxypyruvate isomerase (HPYRI), EC 5.3.1.22
   Hydroxypyruvate ⇌ 2-Hydroxy-3-oxopropanoate  (cytosol)
   Genes: WP_044937580.1 or WP_044944394.1

67. A-galactosidase (melibiose) (GALS3), EC 3.2.1.22
   H2O + Melibiose → D-Galactose + D-Glucose  (cytosol)
   Genes: WP_044938131.1 or WP_044939362.1 or WP_044942355.1 or WP_044946182.1 or WP_044946534.1

68. Galactokinase (GALKr), EC 2.7.1.6
   ATP + D-Galactose ⇌ ADP + Alpha-D-Galactose 1-phosphate + H+  (cytosol)
   Genes: WP_044944446.1 or WP_044946632.1

69. UDPglucose--hexose-1-phosphate uridylyltransferase (UGLT), EC 2.7.7.12
   Alpha-D-Galactose 1-phosphate + UDPglucose ⇌ D-Glucose 1-phosphate + UDPgalactose  (cytosol)

70. UDPglucose 4-epimerase (UDPG4E), EC 5.1.3.2
   UDPglucose ⇌ UDPgalactose  (cytosol)
   Genes: WP_044941045.1 or WP_044943711.1 or WP_044943752.1 or WP_044944627.1 or WP_084171988.1

71. Galactitol-1-phosphate dehydrogenase (GLTPD), EC 1.1.1.251, 1.1.1.
   Galactitol 1-phosphate + NAD+ ⇌ H+ + NADH + D-Tagatose 6-phosphate  (cytosol)
   Genes: WP_044941770.1 or WP_044948540.1 or WP_049975108.1

72. Phosphofructokinase (PFK_2), EC 2.7.1.56
   ATP + D-Tagatose 6-phosphate → ADP + H+ + D-Tagatose 1,6-biphosphate  (cytosol)
   Genes: WP_044937606.1 or WP_044944577.1 or WP_044946134.1 or WP_044948539.1

73. Glucuronate isomerase (D-glucuronate) (GUI1), EC 5.3.1.12
   D-Glucuronate ⇌ D-Fructuronate  (cytosol)

74. Mannonate oxidoreductase (MANAO), EC 1.1.1.57
   D-Mannonate + NAD+ ⇌ D-Fructuronate + H+ + NADH  (cytosol)

75. 3-hydroxyadipyl-CoA dehydrogenase (NAD+) (HADPCOADH3), EC 1.1.1.35
   (3S)-3-Hydroxyadipyl-CoA + NAD+ ⇌ H+ + NADH + 3-Oxoadipyl-CoA  (cytosol)

76. Hydroxypyruvate reductase (NADH) (HPYRRx), EC 1.1.1.81
   H+ + Hydroxypyruvate + NADH → (R)-Glycerate + NAD+  (cytosol)
   Genes: WP_044944696.1 or WP_044948052.1 or WP_044948325.1

77. L-idonate 5-dehydrogenase (IDOND), EC 1.1.1.366
   5-Dehydro-D-gluconate + H+ + NADH ⇌ L-Idonate + NAD+  (cytosol)

78. Ketoinositol reductase (INOSR)
   Myo-Inositol + NADP+ ⇌ H+ + NADPH + 2-Inosose  (cytosol)
   Genes: WP_044947229.1 or WP_084171942.1

79. B-galactosidase (LACZ), EC 3.2.1.23
   H2O + Lactose → D-Galactose + D-Glucose  (cytosol)
   Genes: WP_044937135.1 or WP_044939605.1 or WP_044943453.1 or WP_044944304.1 or WP_044946166.1

80. B-galactosidase (LACZpp), EC 3.2.1.23
   H2O + Lactose → D-Galactose + D-Glucose  (periplasm)
   Genes: WP_044939605.1 or WP_044942880.1

81. Lyxose isomerase (LYXI), EC 5.3.1.-
   L-Lyxose → L-Xylulose  (cytosol)
   Genes: WP_044944981.1

82. L-xylulokinase (XYLK2), EC 2.7.1.53
   ATP + L-Xylulose → ADP + H+ + L-Xylulose 5-phosphate  (cytosol)
   Genes: WP_044948526.1 or WP_084171298.1

83. L-xylulose 5-phosphate 3-epimerase (X5PL3E), EC 5.1.3.22
   L-Xylulose 5-phosphate → L-Ribulose 5-phosphate  (cytosol)
   Genes: WP_044937576.1 or WP_084171300.1

84. Methylmalonyl-CoA decarboxylase (MMCD), EC 4.1.1.9
   H+ + (S)-Methylmalonyl-CoA → CO2 + Propanoyl-CoA  (cytosol)

85. 2-methylcitrate synthase (MCITS), EC 2.3.3.5
   H2O + Oxaloacetate + Propanoyl-CoA → 2-Methylcitrate + CoA + H+  (cytosol)
   Genes: WP_044947112.1

86. 2-methylcitrate dehydratase (MCITD), EC 4.2.1.79
   2-Methylcitrate → Cis-2-Methylaconitate + H2O  (cytosol)

87. 2-methylisocitrate dehydratase (MICITDr), EC 4.2.1.99
   Cis-2-Methylaconitate + H2O ⇌ Methylisocitrate  (cytosol)
   Genes: WP_044944707.1

88. Phosphate acetyltransferase (PTA2), EC 2.3.1.8
   Phosphate + Propanoyl-CoA → CoA + Propanoyl phosphate  (cytosol)
   Genes: WP_044947972.1

89. Propionate kinase (PPAKr), EC 2.7.2.15
   ADP + Propanoyl phosphate ⇌ ATP + Propionate (n-C3:0)  (cytosol)
   Genes: WP_044948170.1

90. D-mannonate hydrolyase (MNNH), EC 4.2.1.8
   D-Mannonate → 2-Dehydro-3-deoxy-D-gluconate + H2O  (cytosol)
   Genes: WP_044946454.1 or WP_044946460.1

91. 2-dehydro-3-deoxygluconokinase (DDGLK), EC 2.7.1.45
   2-Dehydro-3-deoxy-D-gluconate + ATP → 2-Dehydro-3-deoxy-D-gluconate 6-phosphate + ADP + H+  (cytosol)
   Genes: WP_044939642.1 or WP_044940151.1

92. 2-Oxobutanoate formate lyase (OBTFL), EC 2.3.1.54
   2-Oxobutanoate + CoA → Formate + Propanoyl-CoA  (cytosol)
   Genes: (WP_044941628.1 and WP_044941630.1) or (WP_044948059.1 and WP_044948180.1)

93. Formyl-CoA Transferase (FORCT), EC 2.8.3.16
   Formyl-CoA + Oxalate ⇌ Formate + Oxalyl-CoA  (cytosol)
   Genes: WP_044939901.1

94. Oxalyl-CoA decarboxylase (OXCDC), EC 4.1.1.8
   H+ + Oxalyl-CoA → CO2 + Formyl-CoA  (cytosol)

95. Phenylacetate-CoA ligase (PACCOAL), EC 6.2.1.30
   ATP + CoA + Phenylacetic acid → AMP + Phenylacetyl-CoA + Diphosphate  (cytosol)
   Genes: WP_044936901.1 or WP_044940797.1

96. Phosphoglycolate phosphatase (PGLYCP), EC 3.1.3.18
   2-Phosphoglycolate + H2O → Glycolate + Phosphate  (cytosol)
   Genes: WP_044939439.1 or WP_044945665.1 or WP_044946311.1 or WP_044947350.1

97. Phosphomannomutase (PMANM), EC 5.4.2.8
   D-Mannose 1-phosphate ⇌ D-Mannose 6-phosphate  (cytosol)
   Genes: WP_044945232.1 or WP_044946542.1

98. Mannose 6-phosphate phosphatase (MN6PP)
   H2O + D-Mannose 6-phosphate → D-Mannose + Phosphate  (cytosol)
   Genes: WP_044945662.1

99. Hexokinase (D-mannose:ATP) (HEX4), EC 2.7.1.7
   ATP + D-Mannose → ADP + H+ + D-Mannose 6-phosphate  (cytosol)
   Genes: WP_049974999.1

100. L-rhamnose isomerase (RMI), EC 5.3.1.14
   L-Rhamnose ⇌ L-Rhamnulose  (cytosol)
   Genes: WP_044944981.1

101. Rhamnulokinase (RMK), EC 2.7.1.5
   ATP + L-Rhamnulose → ADP + H+ + L-Rhamnulose 1-phosphate  (cytosol)
   Genes: WP_044941824.1 or WP_044944978.1

102. Sucrose hydrolyzing enzyme (SUCR), EC 3.2.1.48
   H2O + Sucrose → D-Fructose + D-Glucose  (cytosol)
   Genes: WP_044940012.1 or WP_044940467.1 or WP_044944293.1 or WP_044947301.1 or WP_049975056.1

103. Uridine hydrolase (URIH), EC 3.2.2.3
   H2O + Uridine → D-Ribose + Uracil  (cytosol)
   Genes: WP_044941314.1 or WP_044944414.1 or WP_044947551.1

104. Xylose isomerase (XYLI1), EC 5.3.1.5
   D-Xylose ⇌ D-Xylulose  (cytosol)

105. Xylulokinase (XYLK), EC 2.7.1.17
   ATP + D-Xylulose → ADP + H+ + D-Xylulose 5-phosphate  (cytosol)
   Genes: WP_044941796.1 or WP_044942341.1 or WP_044946858.1 or WP_044948526.1 or WP_084171350.1 or WP_084171955.1